A KEGG organism pathway
Organism: Brucella melitensis bv. 1 16M (Prokaryotes > Bacteria > Alphaproteobacteria > Brucella)
Derived from the reference map by orthology, which does not show that the pathway is active here.

Reactions:
  Phenol => 4-Hydroxybenzoate. 4-Hydroxybenzoate <=> Phenol + CO2 (R01238, EC 4.1.1.61). Catalysed by flavin prenyltransferase: DK63_2300.
  Crotonoyl-CoA => (S)-3-Hydroxybutanoyl-CoA. (S)-3-Hydroxybutanoyl-CoA <=> Crotonoyl-CoA + H2O (R03026, EC 4.2.1.17). Catalysed by enoyl-CoA hydratase: DK63_1546, DK63_3046, DK63_2235.
  Benzamide => Benzoate. Benzamide + H2O <=> Benzoate + Ammonia (R05590, EC 3.5.1.4). Catalysed by amidase: DK63_2121, DK63_3028.

The pathway described above: Aminobenzoate degradation - Brucella melitensis bv. 1 16M
KEGG pathway bmel00627
Class: Metabolism > Xenobiotics biodegradation and metabolism
